Organism: Geodermatophilus normandii. Proteins placed by automatic annotation (unreviewed entries).

Sub-pathway: L-serine from 3-phospho-D-glycerate
Step 1 of 3: phosphoglycerate dehydrogenase (EC 1.1.1.95); 2-oxoglutarate reductase (EC 1.1.1.399). Genes: JD79_02349 (A0A317QJP8), JD79_03263 (A0A317QPG1)
  (2R)-3-phosphoglycerate + NAD(+) = 3-phosphooxypyruvate + NADH + H(+) [RHEA:12641]
  (R)-2-hydroxyglutarate + NAD(+) = 2-oxoglutarate + NADH + H(+) [RHEA:49612]
Step 2 of 3: phosphoserine transaminase (EC 2.6.1.52). Genes: serC (JD79_00615, A0A317QEP7)
  O-phospho-L-serine + 2-oxoglutarate = 3-phosphooxypyruvate + L-glutamate [RHEA:14329]
  4-(phosphooxy)-L-threonine + 2-oxoglutarate = (R)-3-hydroxy-2-oxo-4-phosphooxybutanoate + L-glutamate [RHEA:16573]
Step 3 of 3: phosphoserine phosphatase (EC 3.1.3.3). Genes: JD79_00096 (A0A317QH97)
  O-phospho-D-serine + H2O = D-serine + phosphate [RHEA:24873]
  O-phospho-L-serine + H2O = L-serine + phosphate [RHEA:21208]

Pathway: L-serine biosynthesis (amino-acid biosynthesis) in Geodermatophilus normandii.
